Organism: Marchantia polymorpha
Source: MapMan bin assignment (PLAZA 5.0)

Genes assigned to this bin (1):
- Mapoly0127s0038

MapMan bin: Protein modification > acetylation > NatC N-terminal acetylase complex > catalytic component NAA30
Identifier: 18.2.3.1
Parent bin: Protein modification > acetylation > NatC N-terminal acetylase complex
